Amino acid metabolism > degradation > branched-chain amino acid > acyl-CoA dehydrogenase oxidation > ETF electron transfer flavoprotein heterodimer > subunit beta
Oryza sativa Kitaake, MapMan bin assignment (PLAZA 5.0)

Identifier: 4.2.7.8.1.2
Parent bin: Amino acid metabolism > degradation > branched-chain amino acid > acyl-CoA dehydrogenase oxidation > ETF electron transfer flavoprotein heterodimer

Genes assigned to this bin (1):
- OsKitaake04g031900
